Galactose metabolism in Gossypium australe

Class: Carbohydrate metabolism. Proteins placed by automatic annotation (unreviewed entries).

Member: UDP-glucose 4-epimerase (EC 5.1.3.2). Genes: galE (EPI10_017917, A0A5B6U9V6), galE (EPI10_003757, A0A5B6UI56), galE (EPI10_026849, A0A5B6UZE0), galE (EPI10_008951, A0A5B6V6F4), galE (EPI10_008953, A0A5B6V6H6), galE (EPI10_000220, A0A5B6V768), galE (EPI10_016006, A0A5B6VMK3)
  UDP-alpha-D-glucose = UDP-alpha-D-galactose [RHEA:22168]
